# Aminoacyl-tRNA biosynthesis - Ochrobactrum sp. MT180101
KEGG pathway ocr00970
Organism: Ochrobactrum sp. MT180101 (Prokaryotes > Bacteria > Alphaproteobacteria > Ochrobactrum)
The steps and any description are KEGG's general ones. This genome's genes are matched to them by orthology.
Class: Genetic Information Processing > Translation

Reactions
  L-Tyrosine => L-Tyrosyl-tRNA(Tyr). ATP + L-Tyrosine + tRNA(Tyr) <=> AMP + Diphosphate + L-Tyrosyl-tRNA(Tyr) (R02918, EC 6.1.1.1). Catalysed by tyrosyl-tRNA synthetase: HGK82_04605.
  L-Alanine => L-Alanyl-tRNA. ATP + L-Alanine + tRNA(Ala) <=> AMP + Diphosphate + L-Alanyl-tRNA (R03038, EC 6.1.1.7). Catalysed by alanyl-tRNA synthetase: alaS (HGK82_05970).
  L-Arginine => L-Arginyl-tRNA(Arg). ATP + L-Arginine + tRNA(Arg) <=> AMP + Diphosphate + L-Arginyl-tRNA(Arg) (R03646, EC 6.1.1.19). Catalysed by arginyl-tRNA synthetase: HGK82_04390.
  L-Asparaginyl-tRNA(Asn) => L-Aspartyl-tRNA(Asn). L-Asparaginyl-tRNA(Asn) + L-Glutamate + Orthophosphate + ADP <=> L-Aspartyl-tRNA(Asn) + L-Glutamine + ATP + H2O (R04212, EC 6.3.5.6). Catalysed by aspartyl-tRNA(Asn)/glutamyl-tRNA(Gln) amidotransferase subunit A: HGK82_02670, HGK82_09525, HGK82_15590, gatA (HGK82_20795); aspartyl-tRNA(Asn)/glutamyl-tRNA(Gln) amidotransferase subunit B: gatB (HGK82_04505); aspartyl-tRNA(Asn)/glutamyl-tRNA(Gln) amidotransferase subunit C: gatC (HGK82_20805).
  L-Cysteine => L-Cysteinyl-tRNA(Cys). ATP + L-Cysteine + tRNA(Cys) <=> AMP + Diphosphate + L-Cysteinyl-tRNA(Cys) (R03650, EC 6.1.1.16). Catalysed by cysteinyl-tRNA synthetase: HGK82_03055.
  Glutaminyl-tRNA => L-Glutamyl-tRNA(Gln). Glutaminyl-tRNA + L-Glutamate + Orthophosphate + ADP <=> L-Glutamyl-tRNA(Gln) + L-Glutamine + ATP + H2O (R03905, EC 6.3.5.7). Catalysed by aspartyl-tRNA(Asn)/glutamyl-tRNA(Gln) amidotransferase subunit A: HGK82_02670, HGK82_09525, HGK82_15590, gatA; aspartyl-tRNA(Asn)/glutamyl-tRNA(Gln) amidotransferase subunit B: gatB; aspartyl-tRNA(Asn)/glutamyl-tRNA(Gln) amidotransferase subunit C: gatC.
  Glycine => Glycyl-tRNA(Gly). ATP + Glycine + tRNA(Gly) <=> AMP + Diphosphate + Glycyl-tRNA(Gly) (R03654, EC 6.1.1.14). Catalysed by glycyl-tRNA synthetase alpha chain: HGK82_01885; glycyl-tRNA synthetase beta chain: HGK82_01890.
  L-Histidine => L-Histidyl-tRNA(His). ATP + L-Histidine + tRNA(His) <=> AMP + Diphosphate + L-Histidyl-tRNA(His) (R03655, EC 6.1.1.21). Catalysed by histidyl-tRNA synthetase: HGK82_18210.
  L-Isoleucine => L-Isoleucyl-tRNA(Ile). ATP + L-Isoleucine + tRNA(Ile) <=> AMP + Diphosphate + L-Isoleucyl-tRNA(Ile) (R03656, EC 6.1.1.5). Catalysed by isoleucyl-tRNA synthetase: HGK82_18285.
  L-Leucine => L-Leucyl-tRNA. ATP + L-Leucine + tRNA(Leu) <=> AMP + Diphosphate + L-Leucyl-tRNA (R03657, EC 6.1.1.4). Catalysed by leucyl-tRNA synthetase: HGK82_10565.
  L-Lysine => L-Lysyl-tRNA. ATP + L-Lysine + tRNA(Lys) <=> AMP + Diphosphate + L-Lysyl-tRNA (R03658, EC 6.1.1.6). Catalysed by lysyl-tRNA synthetase, class I: HGK82_22640.
  L-Methionine => L-Methionyl-tRNA. ATP + L-Methionine + tRNA(Met) <=> AMP + Diphosphate + L-Methionyl-tRNA (R03659, EC 6.1.1.10). Catalysed by methionyl-tRNA synthetase: HGK82_05515.
  L-Methionyl-tRNA + 10-Formyltetrahydrofolate <=> Tetrahydrofolate + N-Formylmethionyl-tRNA (R03940, EC 2.1.2.9). Catalysed by methionyl-tRNA formyltransferase: HGK82_09310.
  L-Phenylalanine => L-Phenylalanyl-tRNA(Phe). ATP + L-Phenylalanine + tRNA(Phe) <=> AMP + Diphosphate + L-Phenylalanyl-tRNA(Phe) (R03660, EC 6.1.1.20). Catalysed by phenylalanyl-tRNA synthetase alpha chain: pheS (HGK82_11995); phenylalanyl-tRNA synthetase beta chain: HGK82_12000.
  L-Proline => L-Prolyl-tRNA(Pro). ATP + L-Proline + tRNA(Pro) <=> AMP + Diphosphate + L-Prolyl-tRNA(Pro) (R03661, EC 6.1.1.15). Catalysed by prolyl-tRNA synthetase: HGK82_04115.
  L-Serine => L-Seryl-tRNA(Ser). ATP + L-Serine + tRNA(Ser) <=> AMP + Diphosphate + L-Seryl-tRNA(Ser) (R03662, EC 6.1.1.11). Catalysed by seryl-tRNA synthetase: serS (HGK82_04430).
  L-Threonine => L-Threonyl-tRNA(Thr). ATP + L-Threonine + tRNA(Thr) <=> AMP + Diphosphate + L-Threonyl-tRNA(Thr) (R03663, EC 6.1.1.3). Catalysed by threonyl-tRNA synthetase: thrS (HGK82_05130).
  L-Tryptophan => L-Tryptophanyl-tRNA(Trp). ATP + L-Tryptophan + tRNA(Trp) <=> AMP + Diphosphate + L-Tryptophanyl-tRNA(Trp) (R03664, EC 6.1.1.2). Catalysed by tryptophanyl-tRNA synthetase: trpS (HGK82_00130), trpS (HGK82_13175).
  L-Valine => L-Valyl-tRNA(Val). ATP + L-Valine + tRNA(Val) <=> AMP + Diphosphate + L-Valyl-tRNA(Val) (R03665, EC 6.1.1.9). Catalysed by valyl-tRNA synthetase: HGK82_04715.
  L-Aspartate => L-Aspartyl-tRNA(Asp). tRNA(Asp) + L-Aspartate + ATP <=> L-Aspartyl-tRNA(Asp) + Diphosphate + AMP (R05577, EC 6.1.1.12). Catalysed by aspartyl-tRNA synthetase: aspS (HGK82_03490).
  L-Glutamate => L-Glutamyl-tRNA(Glu). tRNA(Glu) + L-Glutamate + ATP <=> L-Glutamyl-tRNA(Glu) + Diphosphate + AMP (R05578, EC 6.1.1.17). Catalysed by glutamyl-tRNA synthetase: HGK82_05420, HGK82_05695.
  L-Serine => L-Seryl-tRNA(Sec). ATP + L-Serine + tRNA(Sec) <=> AMP + Diphosphate + L-Seryl-tRNA(Sec) (R08218, EC 6.1.1.11). Catalysed by seryl-tRNA synthetase: serS.
  L-Seryl-tRNA(Sec) => L-Selenocysteinyl-tRNA(Sec). L-Seryl-tRNA(Sec) + Selenophosphoric acid <=> L-Selenocysteinyl-tRNA(Sec) + Orthophosphate (R08219, EC 2.9.1.1). Catalysed by L-seryl-tRNA(Ser) seleniumtransferase: HGK82_17410.

Other genes on the map
  HGK82_09705: tRNA-Ala [K14218]
  HGK82_10860: tRNA-Ala [K14218]
  HGK82_12560: tRNA-Ala [K14218]
  HGK82_14035: tRNA-Ala [K14218]
  HGK82_18810: tRNA-Ala [K14218]
  HGK82_00975: tRNA-Arg [K14219]
  HGK82_03275: tRNA-Arg [K14219]
  HGK82_04845: tRNA-Arg [K14219]
  HGK82_11580: tRNA-Arg [K14219]
  HGK82_20945: tRNA-Asn [K14220]
  HGK82_04005: tRNA-Asp [K14221]
  HGK82_04010: tRNA-Asp [K14221]
  HGK82_20905: tRNA-Cys [K14222]
  HGK82_02425: tRNA-Gln [K14223]
  HGK82_18090: tRNA-Gln [K14223]
  HGK82_06350: tRNA-Glu [K14224]
  HGK82_06355: tRNA-Glu [K14224]
  HGK82_09915: tRNA-Glu [K14224]
  HGK82_05545: tRNA-Gly [K14225]
  HGK82_06210: tRNA-Gly [K14225]
  HGK82_09595: tRNA-Gly [K14225]
  HGK82_18900: tRNA-Gly [K14225]
  HGK82_22395: tRNA-His [K14226]
  HGK82_09710: tRNA-Ile [K14227]
  HGK82_10865: tRNA-Ile [K14227]
  HGK82_14040: tRNA-Ile [K14227]
  HGK82_18805: tRNA-Ile [K14227]
  HGK82_04495: tRNA-Leu [K14228]
  HGK82_05095: tRNA-Leu [K14228]
  HGK82_05225: tRNA-Leu [K14228]
  HGK82_09400: tRNA-Leu [K14228]
  HGK82_10995: tRNA-Leu [K14228]
  HGK82_07170: tRNA-Lys [K14229]
  HGK82_20735: tRNA-Lys [K14229]
  HGK82_07970: tRNA-Ile [K14230]
  HGK82_08630: tRNA-Met [K14230]
  HGK82_09690: tRNA-Met [K14230]
  HGK82_10845: tRNA-Met [K14230]
  HGK82_14020: tRNA-Met [K14230]
  HGK82_18825: tRNA-Met [K14230]
  HGK82_00870: tRNA-Phe [K14231]
  HGK82_00370: tRNA-Pro [K14232]
  HGK82_03265: tRNA-Pro [K14232]
  HGK82_03635: tRNA-Pro [K14232]
  HGK82_02880: tRNA-Ser [K14233]
  HGK82_09495: tRNA-Ser [K14233]
  HGK82_10800: tRNA-Ser [K14233]
  HGK82_20560: tRNA-Ser [K14233]
  HGK82_00920: tRNA-Thr [K14234]
  HGK82_04665: tRNA-Thr [K14234]
  HGK82_13380: tRNA-Thr [K14234]
  HGK82_06200: tRNA-Trp [K14235]
  HGK82_06215: tRNA-Tyr [K14236]
  HGK82_03805: tRNA-Val [K14237]
  HGK82_04805: tRNA-Val [K14237]
  HGK82_14605: tRNA-Val [K14237]
  HGK82_17435: tRNA-Sec [K14238]

Compounds on the reference map, across all species
L-Glutamate; Glycine; L-Alanine; L-Lysine; L-Aspartate; L-Arginine; L-Glutamine; L-Serine; L-Methionine; L-Tryptophan; L-Phenylalanine; L-Tyrosine; L-Cysteine; Tetrahydrofolate; L-Leucine; L-Histidine; L-Proline; L-Asparagine; L-Valine; L-Threonine; 10-Formyltetrahydrofolate; L-Isoleucine; L-Alanyl-tRNA; O-Phospho-L-serine; L-Lysyl-tRNA; L-Leucyl-tRNA; L-Arginyl-tRNA(Arg); Glutaminyl-tRNA; Glycyl-tRNA(Gly); L-Methionyl-tRNA; L-Seryl-tRNA(Ser); L-Valyl-tRNA(Val); L-Prolyl-tRNA(Pro); L-Tyrosyl-tRNA(Tyr); L-Aspartyl-tRNA(Asp); L-Glutamyl-tRNA(Glu); L-Histidyl-tRNA(His); L-Threonyl-tRNA(Thr); L-Cysteinyl-tRNA(Cys); L-Isoleucyl-tRNA(Ile); N-Formylmethionyl-tRNA; L-Asparaginyl-tRNA(Asn); L-Phenylalanyl-tRNA(Phe); L-Tryptophanyl-tRNA(Trp); L-Glutamyl-tRNA(Gln); L-Aspartyl-tRNA(Asn); L-Seryl-tRNA(Sec); L-Selenocysteinyl-tRNA(Sec); L-Pyrrolysine; O-Phosphoseryl-tRNA(Sec); O-Phosphoseryl-tRNA(Cys); L-Pyrrolysyl-tRNA(Pyl)

Related pathways
  Alanine, aspartate and glutamate metabolism; Glycine, serine and threonine metabolism; Cysteine and methionine metabolism; Valine, leucine and isoleucine biosynthesis; Lysine biosynthesis; Arginine and proline metabolism; Histidine metabolism; Tryptophan metabolism; Phenylalanine, tyrosine and tryptophan biosynthesis
